A KEGG organism pathway
Organism: Pluralibacter gergoviae (Prokaryotes > Bacteria > Enterobacteria > Pluralibacter)
Genes are placed on KEGG's reference pathway by orthology. The organism may not use every step.

[Reactions]
* 1-Hydroxymethylnaphthalene => 1-Naphthaldehyde. 1-Hydroxymethylnaphthalene + NAD+ <=> 1-Naphthaldehyde + NADH + H+ (R06917, EC 1.1.1.1). Catalysed by alcohol dehydrogenase: LG71_04580; S-(hydroxymethyl)glutathione dehydrogenase / alcohol dehydrogenase: LG71_16010; acetaldehyde dehydrogenase / alcohol dehydrogenase: LG71_15130; alcohol dehydrogenase, propanol-preferring: LG71_09060, adhP (LG71_17185); alcohol dehydrogenase: LG71_02165.
* (2-Naphthyl)methanol => 2-Naphthaldehyde. (2-Naphthyl)methanol + NAD+ <=> 2-Naphthaldehyde + NADH + H+ (R06927, EC 1.1.1.1). Catalysed by alcohol dehydrogenase: LG71_04580; S-(hydroxymethyl)glutathione dehydrogenase / alcohol dehydrogenase: LG71_16010; acetaldehyde dehydrogenase / alcohol dehydrogenase: LG71_15130; alcohol dehydrogenase, propanol-preferring: LG71_09060, adhP; alcohol dehydrogenase: LG71_02165.

This pathway is Naphthalene degradation - Pluralibacter gergoviae.
KEGG pathway pge00626
Class: Metabolism > Xenobiotics biodegradation and metabolism
